Gut microbiome atlas model msp_0694: Purine metabolism
Organism: unclassified Parabacteroides (metagenomic species pangenome msp_0694)
65 reactions.
The model file names no subsystems; reactions are grouped by the subsystem or pathway that their identifiers have in BiGG, VMH, KEGG or MetaCyc, so a group may be only a fragment of its pathway.

1. ATP phosphohydrolase (protein-secreting), EC 3.6.1.3, 3.6.1.5, 3.6.1.8, 3.6.1.15, 3.6.3.1, 3.6.3.2, 3.6.3.3, 3.6.3.4, 3.6.3.5, 3.6.3.6, 3.6.3.7, 3.6.3.8, 3.6.3.9, 3.6.3.10, 3.6.3.11, 3.6.3.12, 3.6.3.14, 3.6.3.15, 3.6.3.16, 3.6.3.17, 3.6.3.18, 3.6.3.19, 3.6.3.20, 3.6.3.21, 3.6.3.22, 3.6.3.23, 3.6.3.24, 3.6.3.25, 3.6.3.26, 3.6.3.27, 3.6.3.28, 3.6.3.29, 3.6.3.30, 3.6.3.31, 3.6.3.32, 3.6.3.33, 3.6.3.34, 3.6.3.35, 3.6.3.36, 3.6.3.37, 3.6.3.38, 3.6.3.39, 3.6.3.40, 3.6.3.41, 3.6.3.42, 3.6.3.43, 3.6.3.44, 3.6.3.46, 3.6.3.47, 3.6.3.48, 3.6.3.49, 3.6.3.50, 3.6.3.51, 3.6.3.52, 3.6.3.53, 3.6.4.1, 3.6.4.2, 3.6.4.3, 3.6.4.4, 3.6.4.5, 3.6.4.6, 3.6.4.7, 3.6.4.8, 3.6.4.9, 3.6.4.10, 3.6.4.11, 3.6.1.-
   H2O + ATP => ADP + Phosphate + H+  (cytosol)

2. ATP pyrophosphate-lyase (cyclizing), EC 4.6.1.1
   ATP => PPi + cAMP  (cytosol)

3. Adenosine 3',5'-phosphate 5'-nucleotidohydrolase, EC 3.1.4.17
   H2O + cAMP => AMP  (cytosol)

4. ATP:AMP phosphotransferase, EC 2.7.4.3
   ATP + AMP <=> 2 ADP  (cytosol)

5. AMP phosphoribohydrolase, EC 3.2.2.4
   H2O + AMP <=> ribose-5-phosphate + Adenine  (cytosol)

6. AMP:pyrophosphate phosphoribosyltransferase, EC 2.4.2.7, 2.4.2.8
   PRPP + Adenine => PPi + AMP  (cytosol)

7. Adenosine ribohydrolase, EC 3.2.2.1, 3.2.2.7, 3.2.2.8
   H2O + Adenosine <=> D-Ribose + Adenine  (cytosol)

8. Guanosine ribohydrolase, EC 3.2.2.1, 3.2.2.8
   H2O + Guanosine <=> D-Ribose + Guanine  (cytosol)

9. Inosine ribohydrolase, EC 3.2.2.1, 3.2.2.2, 3.2.2.8
   H2O + Inosine <=> D-Ribose + HYXN  (cytosol)

10. Xanthosine ribohydrolase, EC 3.2.2.1, 3.2.2.8
   H2O + Xanthosine <=> D-Ribose + XAN  (cytosol)

11. XMP:pyrophosphate phosphoribosyltransferase, EC 2.4.2.22, 2.4.2.8
   PRPP + XAN => PPi + XMP  (cytosol)

12. IMP:NAD+ oxidoreductase, EC 1.1.1.205
   H2O + NAD + IMP <=> NADH + H+ + XMP  (cytosol)

13. Xanthosine-5'-phosphate:ammonia ligase (AMP-forming), EC 6.3.4.1, 6.3.5.2
   ATP + NH3 + XMP <=> PPi + AMP + H+ + GMP  (cytosol)

14. ATP:(d)GMP phosphotransferase, EC 2.7.4.8
   ATP + GMP <=> ADP + GDP  (cytosol)

15. Guanosine 5'-monophosphate phosphohydrolase, EC 3.1.3.5, 3.1.3.5
   H2O + GMP => Phosphate + H+ + Guanosine  (cytosol)

16. guanosine:orthophosphate ribosyltransferase, EC 2.4.2.1, 2.4.2.15
   Phosphate + H+ + Guanosine <=> Guanine + Ribose 1-phosphate  (cytosol)

17. GMP:pyrophosphate phosphoribosyltransferase, EC 2.4.2.7, 2.4.2.8, 2.4.2.22
   PRPP + Guanine => PPi + GMP  (cytosol)

18. Guanine aminohydrolase, EC 3.5.4.3
   H2O + H+ + Guanine => NH3 + XAN  (cytosol)

19. Xanthosine:orthophosphate ribosyltransferase, EC 2.4.2.1
   Phosphate + H+ + Xanthosine <=> XAN + Ribose 1-phosphate  (cytosol)

20. Adenosine:orthophosphate ribosyltransferase, EC 2.4.2.1
   Phosphate + H+ + Adenosine <=> Adenine + Ribose 1-phosphate  (cytosol)

21. Deoxyadenosine:orthophosphate ribosyltransferase, EC 2.4.2.1, 2.4.2.4
   Phosphate + H+ + Deoxyadenosine <=> Adenine + deoxyribose-1-phosphate  (cytosol)

22. Deoxyguanosine:orthophosphate ribosyltransferase, EC 2.4.2.1, 2.4.2.4
   Phosphate + H+ + Deoxyguanosine <=> Guanine + deoxyribose-1-phosphate  (cytosol)

23. Deoxyinosine:orthophosphate ribosyltransferase, EC 2.4.2.1, 2.4.2.4
   Phosphate + H+ + Deoxyinosine <=> HYXN + deoxyribose-1-phosphate  (cytosol)

24. IMP:pyrophosphate phosphoribosyltransferase, EC 2.4.2.8
   PRPP + HYXN => PPi + IMP  (cytosol)

25. Inosine 5'-monophosphate phosphohydrolase, EC 3.1.3.5, 3.1.3.5
   H2O + IMP => Phosphate + H+ + Inosine  (cytosol)

26. inosine:orthophosphate ribosyltransferase, EC 2.4.2.1, 2.4.2.15
   Phosphate + H+ + Inosine <=> HYXN + Ribose 1-phosphate  (cytosol)

27. IMP 1,2-hydrolase (decyclizing), EC 3.5.4.10
   H2O + IMP <=> FAICAR  (cytosol)

28. IMP:L-aspartate ligase (GDP-forming), EC 6.3.4.4
   GTP + L-Aspartate + IMP <=> Phosphate + GDP + 2 H+ + Adenylosuccinate  (cytosol)

29. N6-(1,2-Dicarboxyethyl)AMP AMP-lyase, EC 4.3.2.2
   Adenylosuccinate <=> AMP + Fumarate  (cytosol)

30. 1-(5'-Phosphoribosyl)-5-amino-4-(N-succinocarboxamide)-imidazole, EC 4.3.2.2
   SAICAR <=> Fumarate + AICAR  (cytosol)

31. 10-Formyltetrahydrofolate:5'-phosphoribosyl-5-amino-4-, EC 2.1.2.3
   10-Formyltetrahydrofolate + AICAR => Tetrahydrofolate + FAICAR  (cytosol)

32. Xanthosine-5'-phosphate:L-glutamine amido-ligase (AMP-forming), EC 6.3.5.2
   H2O + ATP + L-Glutamine + XMP => PPi + AMP + L-Glutamate + H+ + GMP  (cytosol)

33. Xanthosine 5'-phosphate phosphohydrolase, EC 3.1.3.5, 3.1.3.5
   H2O + XMP => Phosphate + H+ + Xanthosine  (cytosol)

34. Adenosine 5'-monophosphate phosphohydrolase, EC 3.1.3.5, 3.1.3.5
   H2O + AMP => Phosphate + H+ + Adenosine  (cytosol)

35. ATP:adenosine 5'-phosphotransferase, EC 2.7.1.20, 2.7.1.74
   ATP + Adenosine => ADP + AMP  (cytosol)

36. Guanosine 5'-triphosphate pyrophosphohydrolase, EC 3.6.1.8, 3.6.1.19
   H2O + GTP => PPi + GMP  (cytosol)

37. ATP:GTP 3'-pyrophosphotransferase, EC 2.7.6.5
   ATP + GTP => AMP + Guanosine 5'-triphosphate,3'-diphosphate  (cytosol)

38. GTP:pyruvate O2-phosphotransferase, EC 2.7.1.40
   GDP + Phosphoenolpyruvate => Pyruvate + GTP  (cytosol)

39. GTP pyrophosphate-lyase (cyclizing), EC 4.6.1.1, 4.6.1.2
   GTP => PPi + cGMP  (cytosol)

40. Inosine 5'-triphosphate pyrophosphohydrolase, EC 3.6.1.8, 3.6.1.19
   H2O + ITP => PPi + IMP  (cytosol)

41. ADPribose ribophosphohydrolase, EC 3.6.1.13
   H2O + ADPribose => AMP + ribose-5-phosphate  (cytosol)

42. 5-Phosphoribosylamine:pyrophosphate phosphoribosyltransferase, EC 2.4.2.14
   H2O + L-Glutamine + PRPP => PPi + L-Glutamate + 5-Phosphoribosylamine  (cytosol)

43. 5-Phospho-D-ribosylamine:glycine ligase (ADP-forming), EC 6.3.4.13
   ATP + Glycine + 5-Phosphoribosylamine => ADP + Phosphate + H+ + GAR  (cytosol)

44. 10-Formyltetrahydrofolate:5'-phosphoribosylglycinamide, EC 2.1.2.2
   10-Formyltetrahydrofolate + GAR => H+ + Tetrahydrofolate + N-Formyl-GAR  (cytosol)

45. 5'-Phosphoribosylformylglycinamide:L-glutamine amido-ligase, EC 6.3.5.3
   H2O + ATP + L-Glutamine + N-Formyl-GAR => ADP + Phosphate + L-Glutamate + H+ + 5'-Phosphoribosylformylglycinamidine  (cytosol)

46. 2-(Formamido)-N1-(5-phosphoribosyl)acetamidine cyclo-ligase, EC 6.3.3.1
   ATP + 5'-Phosphoribosylformylglycinamidine <=> ADP + Phosphate + H+ + AIR  (cytosol)

47. XTP pyrophosphohydrolase, EC 3.6.1.19
   H2O + XTP => PPi + XMP  (cytosol)

48. 2'-Deoxyinosine-5'-triphosphate pyrophosphohydrolase, EC 3.6.1.19
   H2O + dITP => PPi + dIMP  (cytosol)

49. 2',3'-Cyclic AMP 3'-nucleotidohydrolase, EC 3.1.4.16
   H2O + 2',3'-Cyclic AMP => 3'-AMP  (cytosol)

50. 3'-Adenosine monophosphate phosphohydrolase, EC 3.1.3.6
   H2O + 3'-AMP => Phosphate + H+ + Adenosine  (cytosol)

51. 1-(5-Phosphoribosyl)-5-amino-4-carboxyimidazole:L-aspartate ligase, EC 6.3.2.6
   ATP + L-Aspartate + 5'-Phosphoribosyl-4-carboxy-5-aminoimidazole => ADP + Phosphate + 2 H+ + SAICAR  (cytosol)

52. 2',3'-Cyclic GMP 3'-nucleotidohydrolase, EC 3.1.4.16
   H2O + 2',3'-Cyclic GMP => Gp  (cytosol)

53. Guanosine 3'-phosphate phosphohydrolase, EC 3.1.3.6
   H2O + Gp => Phosphate + H+ + Guanosine  (cytosol)

54. 5-carboxyamino-1-(5-phospho-D-ribosyl)imidazole carboxymutase, EC 5.4.99.18
   5'-Phosphoribosyl-4-carboxy-5-aminoimidazole => H+ + 5-phosphoribosyl-5-carboxyaminoimidazole  (cytosol)

55. Ribonucleotide reductase: GDP, EC 1.17.4.1
   GDP + trdrd => H2O + dGDP + trdox  (cytosol)

56. dATP:pyruvate O2-phosphotransferase, EC 2.7.1.40
   Phosphoenolpyruvate + dGDP => Pyruvate + dGTP  (cytosol)

57. 2'-Deoxyguanosine 5'-triphosphate pyrophosphohydrolase, EC 3.6.1.19
   H2O + dGTP => PPi + dGMP  (cytosol)

58. 2'-Deoxyguanosine 5'-monophosphate phosphohydrolase, EC 3.1.3.5, 3.1.3.5
   H2O + dGMP => Phosphate + H+ + Deoxyguanosine  (cytosol)

59. dGTP triphosphohydrolase, EC 3.1.5.1
   H+ + Deoxyguanosine + Triphosphate => H2O + dGTP  (cytosol)

60. ATP:(d)GMP phosphotransferase, EC 2.7.4.12, 2.7.4.8
   ATP + dGMP <=> ADP + dGDP  (cytosol)

61. Ribonucleotide reductase: GTP, EC 1.17.4.2
   GTP + trdrd => H2O + dGTP + trdox  (cytosol)

62. ADP:ATP adenylyltransferase, EC 2.7.7.53
   Phosphate + H+ + AppppA => ATP + ADP  (cytosol)

63. ATP:adenylylsulfate 3'-phosphotransferase, EC 2.7.1.25
   ATP + APS => ADP + 3-phosphoadenylylsulfate  (cytosol)

64. ATP:sulfate adenylyltransferase, EC 2.7.7.4
   ATP + Sulfate + H+ => PPi + APS  (cytosol)

65. APS:ATP adenylyltransferase, EC 2.7.7.53
   ATP + APS => Sulfate + H+ + AppppA  (cytosol)